Organism: Candidatus Avelusimicrobium gallicola. Proteins placed by automatic annotation (unreviewed entries).

Sub-pathway: L-cysteine from L-serine
Step 1 of 2: serine O-acetyltransferase (EC 2.3.1.30). Genes: B5F75_03845 (A0A1Y4DL17)
  L-serine + acetyl-CoA = O-acetyl-L-serine + CoA [RHEA:24560]

Pathway: L-cysteine biosynthesis (amino-acid biosynthesis) in Candidatus Avelusimicrobium gallicola.
